(R)-noradrenaline biosynthesis in Ptilorrhoa leucosticta

Class: Catecholamine biosynthesis. Proteins placed by automatic annotation (unreviewed entries).

Sub-pathway: (R)-noradrenaline from dopamine
Step 1 of 1: dopamine beta-monooxygenase (EC 1.14.17.1). Genes: Dbh (PTILEU_R12990, A0A7K8MNU0)
  dopamine + 2 L-ascorbate + O2 = (R)-noradrenaline + 2 monodehydro-L-ascorbate radical + H2O [RHEA:19117]
